L-proline degradation into L-glutamate in Vanessa tameamea

Class: Amino-acid degradation. Proteins placed by automatic annotation (unreviewed entries).

Sub-pathway: L-glutamate from L-proline
Step 2 of 2: L-glutamate gamma-semialdehyde dehydrogenase (EC 1.2.1.88). Genes: LOC113404453 (A0A8B8IVE8)
  L-glutamate 5-semialdehyde + NAD(+) + H2O = L-glutamate + NADH + 2 H(+) [RHEA:30235]
